Organism: Methylophaga lonarensis MPL. Proteins placed by automatic annotation (unreviewed entries).

Member: ribonucleoside-diphosphate reductase (EC 1.17.4.1). Genes: MPL1_08833 (M7NZQ7), MPL1_08838 (M7NZR0)
  a 2'-deoxyribonucleoside 5'-diphosphate + [thioredoxin]-disulfide + H2O = a ribonucleoside 5'-diphosphate + [thioredoxin]-dithiol [RHEA:23252]

Pathway: DNA replication (genetic information processing) in Methylophaga lonarensis MPL.
